Organism: Galbula dea. Proteins placed by automatic annotation (unreviewed entries).

Member: glycogen(starch) synthase (EC 2.4.1.11). Genes: Gys2 (GALDEA_R02354, A0A7K9T3S2)
  [(1->4)-alpha-D-glucosyl](n) + UDP-alpha-D-glucose = [(1->4)-alpha-D-glucosyl](n+1) + UDP + H(+) [RHEA:18549]
Member: UTP--glucose-1-phosphate uridylyltransferase (EC 2.7.7.9). Genes: Ugp2 (GALDEA_R04079, A0A7K9SJ31)
  alpha-D-glucose 1-phosphate + UTP + H(+) = UDP-alpha-D-glucose + diphosphate [RHEA:19889]

Pathway: glycogen biosynthesis (glycan biosynthesis) in Galbula dea.
